A KEGG organism pathway
Organism: Kwoniella dendrophila (Eukaryotes > Fungi > Basidiomycetes > Tremellomycetes)
Derived from the reference map by orthology, which does not show that the pathway is active here.

Genes:
- L201_001336 (91092008): DNA polymerase epsilon subunit 3 [K02326; EC 2.7.7.7]
- L201_004509 (91095179): RuvB-like protein 1 [K04499; EC 5.6.2.4]
- L201_001980 (91092652): ubiquitin carboxyl-terminal hydrolase L5 [K05610; EC 3.4.19.12]
- L201_005123 (91095793): actin beta/gamma 1 [K05692]
- L201_000359 (91091031): histone deacetylase 1/2 [K06067; EC 3.5.1.98]
- L201_004088 (91094758): histone deacetylase 1/2 [K06067; EC 3.5.1.98]
- L201_006263 (91096932): histone deacetylase 1/2 [K06067; EC 3.5.1.98]
- L201_007239 (91097908): transformation/transcription domain-associated protein [K08874]
- L201_007726 (91098394): histone-binding protein RBBP4 [K10752]
- L201_000058 (91090730): histone H2A [K11251]
- L201_000060 (91090732): histone H2A [K11251]
- L201_000536 (91091208): histone H2A [K11251]
- L201_004957 (91095627): histone acetyltransferase HTATIP [K11304; EC 2.3.1.48]
- L201_003306 (91093976): enhancer of polycomb-like protein [K11322]
- L201_007364 (91098033): DNA methyltransferase 1-associated protein 1 [K11324]
- L201_005718 (91096388): SWI/SNF-related matrix-associated actin-dependent regulator of chromatin subfamily C [K11649]
- L201_007731 (91098399): SWI/SNF-related matrix-associated actin-dependent regulator of chromatin subfamily D [K11650]
- L201_002416 (91093088): SWI/SNF-related matrix-associated actin-dependent regulator of chromatin subfamily A member 5 [K11654; EC 5.6.2.-]
- L201_001850 (91092522): bromodomain adjacent to zinc finger domain protein 1A [K11655]
- L201_001766 (91092438): actin-related protein 6 [K11662]
- L201_005277 (91095947): zinc finger HIT domain-containing protein 1 [K11663]
- L201_003776 (91094446): chromatin-remodeling ATPase INO80 [K11665; EC 5.6.2.-]
- L201_005045 (91095715): actin-related protein 8 [K11673]

The pathway described above: ATP-dependent chromatin remodeling - Kwoniella dendrophila
KEGG pathway kep03082
Class: Genetic Information Processing > Chromosome
